Pathway: Nicotinate and nicotinamide metabolism - Desulforapulum autotrophicum
KEGG pathway dat00760
Organism: Desulforapulum autotrophicum (Prokaryotes > Bacteria > Thermodesulfobacteriota > Desulforapulum)
Derived from the reference map by orthology, which does not show that the pathway is active here.
Class: Metabolism > Metabolism of cofactors and vitamins

[Reactions]
  Nicotinate D-ribonucleotide <=> Deamino-NAD+. ATP + Nicotinate D-ribonucleotide <=> Diphosphate + Deamino-NAD+ (R03005, EC 2.7.7.18). Catalysed by nicotinate-nucleotide adenylyltransferase: HRM2_31750.
  Deamino-NAD+ => NAD+. ATP + Deamino-NAD+ + L-Glutamine + H2O <=> AMP + Diphosphate + NAD+ + L-Glutamate (R00257, EC 6.3.5.1). Catalysed by NAD+ synthase (glutamine-hydrolysing): nadE (HRM2_37420).
  Nicotinate D-ribonucleotide <=> Nicotinate. Nicotinate D-ribonucleotide + Diphosphate + ADP + Orthophosphate <=> Nicotinate + 5-Phospho-alpha-D-ribose 1-diphosphate + ATP + H2O + H+ (R01724, EC 6.3.4.21). Catalysed by nicotinate phosphoribosyltransferase: pncB (HRM2_02990).
  Nicotinate D-ribonucleotide => Nicotinate D-ribonucleoside. Nicotinate D-ribonucleotide + H2O <=> Nicotinate D-ribonucleoside + Orthophosphate (R03346, EC 3.1.3.5). Catalysed by 5'-nucleotidase: nagD (HRM2_09570); 5'-nucleotidase / UDP-sugar diphosphatase: ushA (HRM2_09650).
  Deamino-NAD+ => Nicotinate D-ribonucleotide. Deamino-NAD+ + H2O <=> AMP + Nicotinate D-ribonucleotide (R03004, EC 3.6.1.22, 3.6.1.9). Catalysed by NAD+ diphosphatase: nudC (HRM2_47710); nucleoside triphosphate diphosphatase: HRM2_35750.
  Nicotinamide => Nicotinate. Nicotinamide + H2O <=> Nicotinate + Ammonia (R01268, EC 3.5.1.19). Catalysed by nicotinamidase/pyrazinamidase: pncA (HRM2_31960).
  NAD+ => Nicotinamide D-ribonucleotide. NAD+ + H2O <=> AMP + Nicotinamide D-ribonucleotide (R00103, EC 3.6.1.22, 3.6.1.9). Catalysed by NAD+ diphosphatase: nudC; nucleoside triphosphate diphosphatase: HRM2_35750.
  Nicotinamide D-ribonucleotide <=> NAD+. ATP + Nicotinamide D-ribonucleotide <=> Diphosphate + NAD+ (R00137, EC 2.7.7.18). Catalysed by nicotinate-nucleotide adenylyltransferase: HRM2_31750.
  NAD+ => NADP+. ATP + NAD+ <=> ADP + NADP+ (R00104, EC 2.7.1.23). Catalysed by NAD+ kinase: ppnK (HRM2_02800).
  NAD+ => Nicotinamide. NAD+ + Histone N6-acetyl-L-lysine + H2O <=> Nicotinamide + Histone-L-lysine + O-Acetyl-ADP-ribose + H+ (R10633, EC 2.3.1.286). Catalysed by NAD-dependent protein deacetylase/lipoamidase: HRM2_23570, npdA (HRM2_47400).
  NAD+ => Nicotinamide. NAD+ + Protein N6-acetyl-L-lysine + H2O <=> Nicotinamide + Protein lysine + O-Acetyl-ADP-ribose + H+ (R10634, EC 2.3.1.286). Catalysed by NAD-dependent protein deacetylase/lipoamidase: HRM2_23570, npdA.
  NAD+ <=> NADP+. NADPH + NAD+ + H+ <=> NADP+ + NADH + H+ (R13176, EC 7.1.1.1). Catalysed by proton-translocating NAD(P)+ transhydrogenase subunit alpha: pntA (HRM2_05900), pntA2 (HRM2_05910); proton-translocating NAD(P)+ transhydrogenase subunit beta: pntB (HRM2_05920).
  Nicotinamide D-ribonucleotide => Nicotinamide-beta-riboside. Nicotinamide D-ribonucleotide + H2O <=> Nicotinamide-beta-riboside + Orthophosphate (R02323, EC 3.1.3.5). Catalysed by 5'-nucleotidase: nagD; 5'-nucleotidase / UDP-sugar diphosphatase: ushA.
